A KEGG organism pathway
Organism: Defluviicoccus sp. SSA4 (Prokaryotes > Bacteria > Alphaproteobacteria > Defluviicoccus)
The steps and any description are KEGG's general ones. This genome's genes are matched to them by orthology.

Reaction sequence 1
(1) UMP <=> UDP. ATP + UMP <=> ADP + UDP (R00158, EC 2.7.4.22). Catalysed by uridylate kinase: HWD60_08715.
(2) UDP <=> UTP. ATP + UDP <=> ADP + UTP (R00156, EC 2.7.4.6). Catalysed by nucleoside-diphosphate kinase: ndk (HWD60_10975).
(3) UTP => CTP. ATP + UTP + Ammonia <=> ADP + Orthophosphate + CTP (R00571, EC 6.3.4.2). Catalysed by CTP synthase: HWD60_09365. Alternatively: ATP + UTP + L-Glutamine + H2O <=> ADP + Orthophosphate + CTP + L-Glutamate (R00573, EC 6.3.4.2). Catalysed by CTP synthase: HWD60_09365.
(4) CTP <=> CDP. ATP + CDP <=> ADP + CTP (R00570, EC 2.7.4.6). Catalysed by nucleoside-diphosphate kinase: ndk.

Reaction sequence 2
(1) ADP => dADP. dADP + Thioredoxin disulfide + H2O <=> Thioredoxin + ADP (R02017, EC 1.17.4.1). Catalysed by ribonucleoside-diphosphate reductase alpha chain: HWD60_05115, HWD60_06395.
(2) dADP => dATP. ATP + dADP <=> ADP + dATP (R01137, EC 2.7.4.6). Catalysed by nucleoside-diphosphate kinase: ndk.
(3) New starting compound: GDP => dGDP. dGDP + Thioredoxin disulfide + H2O <=> GDP + Thioredoxin (R02019, EC 1.17.4.1). Catalysed by ribonucleoside-diphosphate reductase alpha chain: HWD60_05115, HWD60_06395.
(4) dGDP => dGTP. ATP + dGDP <=> ADP + dGTP (R01857, EC 2.7.4.6). Catalysed by nucleoside-diphosphate kinase: ndk.
(5) New starting compound: CDP => dCDP. dCDP + Thioredoxin disulfide + H2O <=> Thioredoxin + CDP (R02024, EC 1.17.4.1). Catalysed by ribonucleoside-diphosphate reductase alpha chain: HWD60_05115, HWD60_06395.
(6) dCDP <=> dCTP. ATP + dCDP <=> ADP + dCTP (R02326, EC 2.7.4.6). Catalysed by nucleoside-diphosphate kinase: ndk.
(7) New starting compound: UDP => dUDP. dUDP + Thioredoxin disulfide + H2O <=> Thioredoxin + UDP (R02018, EC 1.17.4.1). Catalysed by ribonucleoside-diphosphate reductase alpha chain: HWD60_05115, HWD60_06395.
(8) dUDP <=> dUTP. ATP + dUDP <=> ADP + dUTP (R02331, EC 2.7.4.6). Catalysed by nucleoside-diphosphate kinase: ndk.

Further reactions
* L-Glutamine => Carbamoyl phosphate. 2 ATP + L-Glutamine + HCO3- + H2O <=> 2 ADP + Orthophosphate + L-Glutamate + Carbamoyl phosphate (R00575, EC 6.3.5.5). Catalysed by carbamoyl-phosphate synthase large subunit: carB (HWD60_19395); carbamoyl-phosphate synthase small subunit: carA (HWD60_19380).
* Carbamoyl phosphate => N-Carbamoyl-L-aspartate. Carbamoyl phosphate + L-Aspartate <=> Orthophosphate + N-Carbamoyl-L-aspartate (R01397, EC 2.1.3.2). Catalysed by aspartate carbamoyltransferase catalytic subunit: HWD60_04370.
* N-Carbamoyl-L-aspartate <=> (S)-Dihydroorotate. (S)-Dihydroorotate + H2O <=> N-Carbamoyl-L-aspartate (R01993, EC 3.5.2.3). Catalysed by dihydroorotase: pyrC (HWD60_04375), HWD60_17985.
* (S)-Dihydroorotate <=> Orotate. (S)-Dihydroorotate + Fumarate <=> Orotate + Succinate (R01867, EC 1.3.98.1). Catalysed by dihydroorotate dehydrogenase (fumarate): HWD60_06700.
* (S)-Dihydroorotate <=> Orotate. (S)-Dihydroorotate + Quinone <=> Orotate + Hydroquinone (R01868, EC 1.3.5.2). Catalysed by dihydroorotate dehydrogenase: HWD60_05090.
* Orotidine 5'-phosphate => UMP. Orotidine 5'-phosphate <=> UMP + CO2 (R00965, EC 4.1.1.23). Catalysed by orotidine-5'-phosphate decarboxylase: pyrF (HWD60_04485).
* dUMP => dTMP. 5,10-Methylenetetrahydrofolate + dUMP + NADPH + H+ <=> Tetrahydrofolate + dTMP + NADP+ (R06613, EC 2.1.1.148). Catalysed by thymidylate synthase (FAD): HWD60_18055.
* dTDP <=> dTTP. ATP + dTDP <=> ADP + dTTP (R02093, EC 2.7.4.6). Catalysed by nucleoside-diphosphate kinase: ndk.
* 3-Oxopropanoate => 3-Hydroxypropanoate. 3-Hydroxypropanoate + NADP+ <=> 3-Oxopropanoate + NADPH + H+ (R09289, EC 1.1.1.-). Catalysed by 3-hydroxypropanoate dehydrogenase: HWD60_04515.
* UMP => Uridine. UMP + H2O <=> Uridine + Orthophosphate (R00963, EC 3.1.3.5). Catalysed by 5'/3'-nucleotidase: HWD60_04880.
* dUMP => Deoxyuridine. dUMP + H2O <=> Deoxyuridine + Orthophosphate (R02102, EC 3.1.3.5). Catalysed by 5'/3'-nucleotidase: HWD60_04880.
* dTMP => Thymidine. dTMP + H2O <=> Thymidine + Orthophosphate (R01569, EC 3.1.3.5). Catalysed by 5'/3'-nucleotidase: HWD60_04880.
* dTTP => dTMP. dTTP + H2O <=> dTMP + Diphosphate (R11323, EC 3.6.1.-). Catalysed by nucleoside triphosphate pyrophosphatase: maf (HWD60_11090), HWD60_17910.
* UTP => UMP. UTP + H2O <=> UMP + Diphosphate (R00662, EC 3.6.1.-). Catalysed by nucleoside triphosphate pyrophosphatase: maf, HWD60_17910.
* CTP => CMP. CTP + H2O <=> CMP + Diphosphate (R00515, EC 3.6.1.-). Catalysed by nucleoside triphosphate pyrophosphatase: maf, HWD60_17910.
* CMP => Cytidine. CMP + H2O <=> Cytidine + Orthophosphate (R00511, EC 3.1.3.5). Catalysed by 5'/3'-nucleotidase: HWD60_04880.
* dCMP => Deoxycytidine. dCMP + H2O <=> Deoxycytidine + Orthophosphate (R01664, EC 3.1.3.5). Catalysed by 5'/3'-nucleotidase: HWD60_04880.
* 2'-Deoxy-5-hydroxymethylcytidine-5'-diphosphate => 2'-Deoxy-5-hydroxymethylcytidine-5'-triphosphate. 2'-Deoxy-5-hydroxymethylcytidine-5'-diphosphate + ATP <=> 2'-Deoxy-5-hydroxymethylcytidine-5'-triphosphate + ADP (R00139, EC 2.7.4.6). Catalysed by nucleoside-diphosphate kinase: ndk.
* 2',3'-Cyclic UMP => 3'-UMP. 2',3'-Cyclic UMP + H2O <=> 3'-UMP (R03538, EC 3.1.4.16). Catalysed by 2',3'-cyclic-nucleotide 2'-phosphodiesterase: HWD60_11730.
* 3'-UMP => Uridine. 3'-UMP + H2O <=> Uridine + Orthophosphate (R01877, EC 3.1.3.6). Catalysed by 5'/3'-nucleotidase: HWD60_04880.
* 2',3'-Cyclic CMP => 3'-CMP. 2',3'-Cyclic CMP + H2O <=> 3'-CMP (R03929, EC 3.1.4.16). Catalysed by 2',3'-cyclic-nucleotide 2'-phosphodiesterase: HWD60_11730.
* 3'-CMP => Cytidine. 3'-CMP + H2O <=> Cytidine + Orthophosphate (R02370, EC 3.1.3.6). Catalysed by 5'/3'-nucleotidase: HWD60_04880.

This pathway is Pyrimidine metabolism - Defluviicoccus sp. SSA4.
KEGG pathway dex00240
Class: Metabolism > Nucleotide metabolism

Modules complete in this genome
* Pyrimidine ribonucleotide biosynthesis, UMP => UDP/UTP,CDP/CTP (M00052)
